# Protein biosynthesis > ribosome biogenesis > small ribosomal subunit (SSU) > SSU proteome > component RPS4

Organism: Lolium perenne
Source: MapMan bin assignment (PLAZA 5.0)

Genes assigned to this bin (1):
- V3.Lp_chr1_0G3784

Identifier: 17.1.3.1.5
Parent bin: Protein biosynthesis > ribosome biogenesis > small ribosomal subunit (SSU) > SSU proteome
